microRNA family: miR-106-5p/17-5p/20-5p/93-5p/519 (seed AAAGUGC)
Species: Macaca mulatta
Database: TargetScanHuman 8.0
Description: Members: mml-miR-106a-5p AAAAGUGCUUACAGUGCAGGUAGC; mml-miR-106b-5p UAAAGUGCUGACAGUGCAGAU; mml-miR-17-5p CAAAGUGCUUACAGUGCAGGUAGU; mml-miR-20a-5p UAAAGUGCUUAUAGUGCAGGUA; mml-miR-20b-5p CAAAGUGCUCAUAGUGCAGGUAG; mml-miR-519d CAAAGUGCUUCCUUUUAGAGUG; mml-miR-93-5p AAAAGUGCUGUUCGUGCAGGUAG
Method: default predictions from seed matches in 3' UTRs; a lower score predicts stronger repression; sites lie in this species' sequence aligned to the human 3' UTR, and genes are matched by the human symbol

Cumulative weighted context++ score -0.4 or lower (154):
ABHD2, AGFG2, AHNAK, AKTIP, AMER2, ANKRD52, ANKRD9, APCDD1, ARHGAP12, ARID4B, ATG16L1, B3GALT2, BAMBI, BCL11B, BRMS1L, BTBD10, BTG3, C11orf30, C11orf82, C1orf63, CABCOCO1, CAMK2N1, CAPRIN2, CCDC71L, CCL1,
CCNG2, CD274, CD69, CDC37L1, CDKN1A, CENPQ, CEP128, CFL2, CHRM2, CLIP4, CMTR2, COQ2, CROT, CRYBG3, CTSA, CXCL8, CYBRD1, CYP2U1, DDHD1, DENND10, DERL2, DNAJB9, DNAJC27, DUSP2, DYNC1LI2,
E2F1, E2F5, EGLN1, EGLN3, ENPP5, EPHA4, EPHA5, EZH1, FAM219B, FASTK, FBXL5, FBXO48, FCHO2, FGD4, FICD, FJX1, FOXJ3, FYCO1, GNB5, GPR137C, GPR6, GUCY1A1, HAUS8, HBP1, HOXB13,
IRF9, ITGB8, ITPRIPL2, JPT1, KCNK10, KLHL2, LIMA1, MAP3K2, MAPRE3, MARCHF4, MFAP3L, MIMS1, MYT1L, NABP1, NANOS1, NKIRAS1, NPAS2, NR4A3, NTN4, NUP35, OPCML, OSM, PBX3, PDCD1LG2, PFKP,
PFN2, PKD2, PKIA, PLEKHA3, PLSCR4, POLR3G, PON2, PPP1R21, PPP3R1, PRR15, PRRG1, PTHLH, PXK, RAB22A, RASL11B, RBM24, RGMA, RGMB, RHOC, RNF128, RPS6KA5, RRAGD, RRM2, RUFY2, SACS,
SAMD12, SAR1B, SEMA4B, SERP1, SLAIN2, SLC17A7, SMOC1, SOWAHC, STAT3, STK17B, TBC1D17, TGFBR2, TIMM17A, TMCC1, TMEM100, TNFRSF21, TRAPPC14, TRIM3, UBC, UEVLD, VASH2, VHL, VLDLR, VSX1, ZDHHC1,
ZFAND4, ZNF367, ZNF800, ZNFX1

Score from -0.4 to -0.2 (525):
ADAM9 PIP4K2A FAM3C IQSEC1 CXorf56 PARD6B TBC1D15 TNFAIP1 ARHGEF18 PPP1R3B MKRN1 ENTREP2 ENTPD4 MMP2 PCDHA2 ZBTB43 BAHD1 C1orf43 FAM216B CDC40 PTPN3 SNX12 ZNF70 CHD9 TGFB1I1
BCL2L11 HPS5 SLC16A9 SOBP BNC2 SCN2A CORO2B CEP57 HYCC2 C2CD2 CABLES1 KLF10 MINK1 NHLH1 HSPA8 ANO6 FRMD4A NEUROG2 FAM117A PANX2 PCDHA1 CCND1 SHOC2 TXLNA CNOT6L
REST NPM1 SP9 ZFP3 POC1B-GALNT4 ZNF362 CNOT12 QKI NIBAN1 WEE1 NAA30 RAB12 CALD1 SLC46A3 ZHX2 PFKFB3 NRBP1 DNAJB6 TMUB2 CXADR B4GALT6 TSG101 MAP3K12 NAPEPLD POPDC1
C16orf52 MKNK2 OSTM1 SLC25A51 NTNG1 RAPGEFL1 LMO3 TCF4 NPAT RAP2C ZBTB8A PDE3B RGS9BP GDF11 IGF2BP1 PAK3 AEN ELK4 DCAF8 MCC GPR137B FNBP1L SLC45A4 ZBTB4 RUNX3
SMAD5 KLHL20 MRTFB MSMO1 PANK3 ULK1 KPNA5 PEX5L SRCIN1 BCL2L2 CSNK1A1 QTMAN RAPGEF4 TET3 DAB2 SRPK2 PCDHA11 RABEP1 MTMR3 ZNF2 ARHGEF28 PCDHA12 LHX6 FITM2 DDX5
OSBPL5 STX6 FOXL2 ATXN1L VPS26A GPR63 NCEH1 TTC39C KIAA1671 LRIG1 TIMP2 HOXA2 SLC25A27 FRMD6 ELK3 SLC25A40 SNX8 ZNF697 FAM117B THRA SOS1 CSRNP3 KLHL15 RPA2 FGD5
EGR2 NRSN1 TSNAX PSD LRCH1 ZNF827 LAMA3 NETO2 DIP2A GBF1 ZFPM2 LAMP1 SMAD7 NPLOC4 DDHD2 CADM2 REEP3 CDC23 ST6GALNAC3 PPP6C MAML1 TCF7L1 KLF12 KCNJ10 FAM222B
CNOT7 DPYSL2 ADGRD1 SUMF1 RNF6 GNS RBL2 ANKRD50 MAP3K3 TMED8 RLIM SOX4 LOC701129 NHLRC3 TRIP10 NEUROG1 SCAMP2 C7orf41 EIF4G2 PTPDC1 OCRL LIN52 SLC4A4 PCDHA4 WDR37
PHF1 ANKRD13C TOPORS SIK1 NEDD4L RSBN1 SIRT7 ZNF148 RORA ZBTB7A RGS17 KIF23 FAM13C USP28 STYX ORMDL3 STC1 USP46 EFCAB14 WFS1 HS3ST5 LYPD6 SLC25A10 GDA LASP1
L3MBTL3 CSGALNACT1 GMCL1 YOD1 ZNF385A NKX3-2 KATNAL1 GCNT4 PRR16 PTGR3 CCNG1 TNFSF11 PAFAH1B2 TRIM37 HMGA2 USP24 ACSF2 SLC41A1 SPOPL SLC6A5 RNF38 PARP6 PDGFRA ZBTB9 MINOS1-NBL1
TBC1D10C BNIP2 YPEL2 TXNIP ZNF704 LAMP5 HMBOX1 VANGL1 RASSF2 FRRS1L LDLRAP1 KIRREL1 HTR2A ISM1 ANKFY1 RORC ZBTB18 CC2D1A C6orf120 KLHL28 F3 PCDHA3 NBEA MSL1 UNC80
ARL4C UBE3C RAD23B FAM13A TET1 RB1CC1 TRIM8 ABL2 SYNE1 EPHA7 TNKS2 DCUN1D3 SELENOI FRS2 YPEL4 PURB PCDHA5 MAP3K8 USP3 SSX2IP CSNK1G1 PLEKHO2 KIF5A BMPR2 CXCL14
CEP97 SYTL4 PPARA DPYSL5 NKX6-1 SLC29A2 PRDM6 ERO1B ST8SIA2 OSR1 RNF150 TGDS FBXW11 ARAP2 CPEB3 STK38 GOLGA1 TNS1 PCDHAC1 CNGB3 NR4A2 S1PR1 XRN1 PRKACB ABHD5
IKZF4 BHLHE41 RBMS1 ITCH HMGB3 CDCA3 TWF1 CLOCK KIF3B PCDHA9 BTBD7 PRRG4 LAPTM4A KDM2A KLF9 PAF1 CCDC25 MMP24 METAP1 HECTD2 TBC1D20 CHAF1A RNF2 UTS2B UNKL
TRIM66 OXR1 HAS2 NCKAP5 ZNF512B LHX8 OTUD1 FOXJ2 NEUROG3 FBXO31 PCDHA8 ATG2A FEM1C PCDHA6 ETV1 CRK PXYLP1 ARHGEF3 SUCO DCBLD2 RBBP7 PCDHA7 FZD3 ZBTB33 LCOR
FURIN RETREG3 NHSL3 KLF3 HABP4 PTEN NEK9 SS18L1 LIF ARHGEF10 NEURL1B HLF UNK TAFA1 INTS6 DMRTA2 C2H3orf70 LDLR SLC7A2 TMEM127 SLC39A6 EREG DENND5B SH2D5 SLC67A2
STARD4 KAT2B EEIG1 GAB1 TMX3 SCRT2 TAGAP MXI1 PAK7 MAPRE1 KPNA2 RBL1 CEP120 ATE1 PRRX1 ACER2 KCNB1 GOSR1 SKI FRMD4B ZNF597 UBXN2A IRF1 SORL1 MTF1
ZNF217 C7orf60 ARID4A ARHGAP1 RND3 APP FOXF1 YTHDF3 TRPM3 MAPK1 TP73 KMT2B MAP7 UXS1 FOXB1 ZFYVE9 CMPK1 AHCTF1 GLIS3 NBL1 ZC3H12C IL25 SINHCAF SMOC2 MAP3K11
ZBTB37 GINS1 FBXO39 BICC1 ESR1 ATAD2 KMT2A MAT2B UBE2W DAZAP2 TRIP11 ZBTB41 ERI1 MYCN PGP JAK1 RGL1 DNAJC16 CMKLR1 C2orf69 CRIM1 SGTB SLC22A23 PPP1R15B SOCS6
PCDHAC2 TAOK2 PCDHA10 SUSD6 ST6GALNAC6 TSHZ3 ZFP91 TAOK3 POU6F1 SERTAD2 CRY2 IPO7 SDC2 TPRG1L FBXO21 SKOR1 POLQ TMEM200C RPS6KA1 EIF4H MAP3K5 ZNF365 C6orf195 SNX9 PHTF2
CREBRF COX7A2L PTPN4 PLEKHA7 STRIP2 ERBB3 PITPNA WAC LRRC55 NOL4 FAM199X GJA1 CNN1 ATXN1 TMEM25 PLPPR5 MAP3K9 TMEM64 RETREG2 SLITRK3 TMEM133 NCOA3 FIBIN MIDN PCDHA13

Score weaker than -0.2, or not scored (660):
AAK1, ABCA1, ABCG4, ABI1, ACAP2, ACBD5, ACIN1, ACSL4, ACTR1A, ACVR1B, ACVRL1, ADAMTS5, ADAMTSL2, ADAR, ADRA1B, AFF1, AFF4, AFG1L, AGO1, AGO3, AHRR, AJUBA, AK4, AKAP11, AKAP13,
AKAP9, AKT3, AL163636.6, ALG3, ALKBH5, ALX4, ANKIB1, ANKRD12, ANKRD17, ANKRD28, ANKRD29, ANKRD33B, AP2B1, AP3D1, APBB2, APPL1, ARHGAP26, ARHGAP31, ARHGAP35, ARHGEF11, ARHGEF7, ARL5A, ARMC8, ARSJ, ASF1A,
ASXL2, ASXL3, ATG14, ATG2B, ATG7, ATL3, ATOH1, ATOH8, ATP11A, ATP2B2, ATXN7L1, BBX, BCL6, BCR, BECN1, BICD2, BICRAL, BID, BMP2, BMP2K, BNIP3L, BRD4, BRWD1, BTG2, BZW1,
C4H6orf62, CACUL1, CAMTA2, CAPN15, CAPN7, CAPRIN1, CASP9, CBX8, CCDC50, CCND2, CCNJ, CCNT2, CCSER2, CD226, CD302, CDCA7, CDH19, CDH24, CDK6, CELF2, CELSR2, CEP170, CERS6, CHD2, CHD5,
CHIC1, CHST7, CIC, CIT, CLUH, CMTM4, CNNM2, CNNM3, COL19A1, COL4A1, COX20, COX8C, CREB1, CREB5, CRIPT, CRTC3, CSF1, CTDSPL2, CUL3, CYB561D1, CYP26B1, DAB1, DAZ1, DAZ3, DAZ4,
DEDD, DENND11, DGKH, DGKQ, DIP2C, DLGAP2, DNAJC28, DNAL1, DNM2, DOCK4, DOK6, DORIP1, DPP3, DPY19L4, DSG4, DSTYK, DUSP8, DYNLT5, DYRK1A, DYRK2, E2F2, E2F3, EDA2R, EEA1, EFNB1,
EFNB2, EIF2S1, EIF4E, EIF5A2, EIF5B, ELAVL2, ELOA, ELOVL6, EPAS1, EPGN, EPHB4, ERC1, ERMP1, EXPH5, FAF2, FAIM2, FAM131B, FAM168A, FAM177A1, FAT2, FAT4, FBXL3, FBXO10, FBXO28, FBXO41,
FEM1B, FGD1, FGF12, FGF4, FGF5, FHIP2A, FHIP2B, FIGN, FLT1, FMNL3, FNBP4, FNDC3A, FNDC3B, FOXA1, FOXK2, FRK, FSD1L, FSTL4, FXR1, FYN, FZD4, G3BP1, GABBR2, GAD2, GALNT10,
GAN, GAREM, GATAD2B, GGCX, GID4, GIGYF1, GINM1, GIT2, GLDN, GMPR, GNA11, GNPTG, GPC6, GPD2, GPLD1, GPR157, GPR37, GPR37L1, GRHL2, GRIK1-AS2, GRIN2B, GXYLT1, HAPSTR1, HCN4, HDAC4,
HECA, HEG1, HIVEP3, HOOK3, HOXD11, HP1BP3, HS2ST1, HS3ST3A1, ICMT, IGSF10, IL17RD, IL1RAP, IL1RAPL1, IL6ST, INO80, INO80D, IP6K1, IPCEF1, IPMK, IPO9, IQSEC2, IRF2BP2, ITFG1, ITGA4, ITGB6,
ITPKB, JAZF1, JOSD1, KCNMB3, KCNS2, KIAA0226, KIAA0232, KIAA0513, KIAA2018, KIF1B, KIF26B, KLF11, KLHL36, KLHL8, KMT2C, KMT5B, KPNA3, KPNA4, LAMTOR1, LDLRAD3, LHX4, LHX9, LIMK1, LITAF, LLPH,
LOC100271729, LOC695935, LOC706619, LRP12, LRP1B, LRP8, LRRC40, LUZP1, LY75, LY75-CD302, LYSMD3, LYST, LZIC, M6PR, MACC1, MAGOHB, MAK16, MALSU1, MAP3K1, MAP9, MAPK4, MARCHF1, MARCHF6, MARCHF8, MARK4,
MAST3, MASTL, MBD2, MBD5, MBNL3, MBTPS1, MCF2L, MCL1, MECP2, MED12L, MED6, MFN1, MICAL3, MICU1, MID1, MIER3, MKLN1, MLLT1, MLLT6, MOSPD2, MPDZ, MTDH, MTERF4, MTSS2, MXD1,
MYCL, MYLIP, MYNN, MYO5B, MYO9A, NACC2, NAGK, NAV2, NBEAL2, NDEL1, NEK10, NFAT5, NFIB, NHS, NIBAN2, NIN, NKX2-2, NPAS3, NR2C2, NRIP3, NSD2, NSD3, NTN1, NUBP1, NUFIP2,
OGA, ORAI1, OTUD3, OTUD4, PALLD, PCMTD1, PCYT1B, PDGFB, PDK3, PDLIM5, PDS5A, PEAK1, PER1, PGBD5, PGM2L1, PHAF1, PHC3, PHF6, PHLPP2, PIGH, PIK3R1, PIKFYVE, PITPNM3, PKD1, PKN2,
PKNOX1, PLAG1, PLAGL2, PLCB1, PLCXD3, PLEKHA8, PLEKHM1, PLXDC2, PLXNA1, POFUT1, POLE3, POU6F2, PPARD, PPARGC1B, PPM1A, PPP2CA, PPP2R2A, PPP4R1L, PPP6R1, PPP6R2, PPP6R3, PRDM10, PRDM12, PREX1, PRR12,
PRR14L, PSEN1, PSMB5, PTBP1, PTCHD1, PTCHD4, PTGDR, PTGFRN, PTPN21, PTPRD, PTPRJ, PURA, PURG, QNG1, RAB10, RAB11FIP1, RAB11FIP4, RAB11FIP5, RAB21, RAB30, RAB3C, RAB5B, RAPGEF1, RAPGEF2, RAPGEF5,
RAPH1, RARB, RASA2, RASD1, RASGEF1A, RASGRF2, RASSF3, RB1, RBM15B, RBM20, RBMS2, RCOR1, REPS2, REV3L, RIMKLA, RIMS2, RNF11, RNF13, RNF217, RNF4, ROCK2, RORB, RPP14, RPS6KA2, RPS6KA3,
RPS6KA4, RPS6KA6, RSRC2, RUNDC1, RUNX1, RYBP, SACK1F, SALL1, SALL3, SAMD8, SASH1, SATB1, SCD5, SCML2, SCN1A, SCN2B, SEMA4G, SEMA5A, SEMA7A, SENP5, SEPTIN2, SESN3, SETD7, SFMBT1, SFXN5,
SH3BP5, SH3PXD2A, SHANK2, SHF, SHISA6, SIK2, SIN3B, SIPA1L3, SIRPA, SKIDA1, SLC11A1, SLC16A6, SLC1A2, SLC24A2, SLC24A4, SLC25A36, SLC25A44, SLC2A8, SLC30A1, SLC30A10, SLC30A3, SLC30A7, SLC33A1, SLC35F3, SLC36A1,
SLC38A1, SLC39A9, SLC40A1, SLC48A1, SLC49A4, SLC4A7, SLC6A9, SLC71A1, SLC9A2, SLITRK2, SMAD1, SMAD6, SMIM14, SMTNL2, SMURF1, SNTB2, SNX16, SNX21, SOCS7, SP8, SPRED1, SPRY4, SPTY2D1, SQSTM1, SRGAP1,
SRGAP3, SRI, SRSF12, SSH1, ST3GAL1, STK11IP, STRBP, STXBP5, SULF1, SV2B, SYAP1, SYNCRIP, SYNE2, SYNM, SYT7, TACC1, TADA2B, TAL1, TANC1, TANC2, TAOK1, TBC1D2, TBC1D9, TBCEL, TBL1X,
TBX3, TCF21, TENM1, TENT5C, TET2, TGFBRAP1, TGOLN2, THBS2, THRB, TIAM1, TIMM8B, TIPARP, TLR4, TMBIM6, TMEM131L, TMEM132B, TMEM167A, TMEM168, TMEM231, TMEM245, TMEM50B, TNRC6A, TNRC6B, TNRC6C, TOB2,
TOLLIP, TP53INP1, TP53INP2, TPPP, TRAPPC10, TRIM32, TRIM36, TRIM44, TRIM71, TRIOBP, TROAP, TRPC4, TRPS1, TSC22D2, TSKU, TSPAN9, TSR1, TTC7A, TTC9, TUSC2, TVP23B, TWIST1, U2SURP, UBASH3A, UBASH3B,
UBE2B, UBE2J1, UBE2Q2, UBE2QL1, UBFD1, UBN2, UBR5, UHMK1, UPF3A, URGCP, USP31, USP32, USP37, USP47, USP53, USP6, UTP25, VASP, VEGFA, VPS13A, VTI1A, VWA7, WASF3, WDFY2, WDFY3,
WDR82, WIPF2, WNK1, WNK3, WNT9B, WWC2, XIAP, XKR4, XRRA1, YES1, YPEL1, ZBTB14, ZBTB20, ZBTB21, ZBTB44, ZBTB47, ZBTB6, ZBTB8B, ZC3H7B, ZDHHC8, ZDHHC9, ZFYVE16, ZFYVE26, ZNF202, ZNF236,
ZNF280B, ZNF532, ZNF618, ZNF652, ZNF703, ZNF74, ZNF805, ZNRF2, ZRANB1, ZSCAN25
